A KEGG organism pathway
Organism: Aspergillus fumigatus (Eukaryotes > Fungi > Ascomycetes > Eurotiomycetes)
The steps and any description are KEGG's general ones. This genome's genes are matched to them by orthology.

[Genes]
AFUA_4G09320: extracellular dipeptidyl-peptidase Dpp4 [K01278; EC 3.4.14.5]
AFUA_4G06400: pH signal transduction protein PalA [K12200]
AFUA_3G04060: SNF7 family protein Fti1/Did2 [K12197]
AFUA_1G06420: SNF7 family protein [K12194]
AFUA_2G16692: vacuolar sorting protein SNF7 family protein [K15053]
AFUA_3G09360: vacuolar sorting ATPase Vps4 [K12196]
AFUA_3G14380: endosomal sorting complex protein TSG101 [K12183]

This pathway is Virion - Hepatitis viruses - Aspergillus fumigatus.
KEGG pathway afm03272
Class: Genetic Information Processing > Information processing in viruses
